DTDP-L-rhamnose biosynthesis in Pedobacter psychrodurus

Class: Carbohydrate biosynthesis. Proteins placed by automatic annotation (unreviewed entries).

Member: dTDP-4-dehydrorhamnose 3,5-epimerase (EC 5.1.3.13). Genes: rfbC (EZ456_23175, A0A4R0PP13)
  dTDP-4-dehydro-6-deoxy-alpha-D-glucose = dTDP-4-dehydro-beta-L-rhamnose [RHEA:16969]
Member: dTDP-4-dehydrorhamnose reductase (EC 1.1.1.133). Genes: rfbD (EZ456_23180, A0A4R0PKX6), EZ456_12580 (A0A4R0PVW7)
  dTDP-beta-L-rhamnose + NADP(+) = dTDP-4-dehydro-beta-L-rhamnose + NADPH + H(+) [RHEA:21796]
